beta-Lactam resistance - Rouxiella sp. WC2420
KEGG pathway rou01501
Organism: Rouxiella sp. WC2420 (Prokaryotes > Bacteria > Enterobacteria > Rouxiella)
Genes are placed on KEGG's reference pathway by orthology. The organism may not use every step.
Only part of this genome's gene assignments is listed here.
Class: Human Diseases > Drug resistance: antimicrobial

Interactions and regulation (reference wiring, genes placed by orthology)
- Key: -> activation, -| inhibition, => induced expression, =| repressed expression, --- binding, -+- dissociation, ..> indirect effect, -/- lost interaction, ... state change.
- ompC -> beta-Lactam antibiotics
- beta-Lactam antibiotics -| mrcA; mrdA; tolC
- beta-Lactam antibiotics -> oppC/oppF (indirect effect)
- oppC/oppF -> nagZ (indirect effect)
- ampC -| beta-Lactam antibiotics

Genes
- nagZ (AB3G37_16665): beta-N-acetylhexosaminidase [K01207; EC 3.2.1.52]
- ampC (AB3G37_12005): beta-lactamase class C [K01467; EC 3.5.2.6]
- mrcA (AB3G37_01470): penicillin-binding protein 1A [K05366; EC 2.4.99.28, 3.4.16.4]
- mrdA (AB3G37_05545): penicillin-binding protein 2 [K05515; EC 3.4.16.4]
- mrdA (AB3G37_18925): penicillin-binding protein 2 [K05515; EC 3.4.16.4]
- ompC (AB3G37_07105): outer membrane pore protein C [K09475]
- oppF (AB3G37_15505): oligopeptide transport system ATP-binding protein [K10823]
- tolC (AB3G37_03250): outer membrane protein [K12340]
- oppC (AB3G37_15515): oligopeptide transport system permease protein [K15582]
